Tetrahydrofolate biosynthesis in Nonomuraea phyllanthi

Class: Cofactor biosynthesis. Proteins placed by automatic annotation (unreviewed entries).

Sub-pathway: 2-amino-4-hydroxy-6-hydroxymethyl-7,8-dihydropteridine diphosphate from 7,8-dihydroneopterin triphosphate
Step 3 of 4: dihydroneopterin aldolase (EC 4.1.2.25). Genes: folB (FH608_007730, A0A5C4WSG8)
  7,8-dihydroneopterin = 6-hydroxymethyl-7,8-dihydropterin + glycolaldehyde [RHEA:10540]
Step 4 of 4: 2-amino-4-hydroxy-6-hydroxymethyldihydropteridine diphosphokinase (EC 2.7.6.3). Genes: folK (FH608_007735, A0A5C4WUP2)
  6-hydroxymethyl-7,8-dihydropterin + ATP = (7,8-dihydropterin-6-yl)methyl diphosphate + AMP + H(+) [RHEA:11412]

Sub-pathway: 7,8-dihydrofolate from 2-amino-4-hydroxy-6-hydroxymethyl-7,8-dihydropteridine diphosphate and 4-aminobenzoate
Step 1 of 2: dihydropteroate synthase (EC 2.5.1.15). Genes: folP (FH608_007720, A0A5C4WTE9)
  (7,8-dihydropterin-6-yl)methyl diphosphate + 4-aminobenzoate = 7,8-dihydropteroate + diphosphate [RHEA:19949]

Not placed at a step:
Other members. Genes: folP (FH608_008085, A0A5C4WUW0)
